Pathway: Notch signaling pathway - Polistes canadensis
KEGG pathway pcf04330
Organism: Polistes canadensis (Eukaryotes > Animals > Insects > Hymenoptera)
Projected from a reference pathway through KEGG orthologs, so not all of it need apply to this organism.
Class: Environmental Information Processing > Signal transduction

[Interactions and regulation (reference wiring, genes placed by orthology)]
- fng activates and inhibits N.
- N activates dx.
- N is linked to Su(H) via Notch intracellular domain.
- Su(H) binds Bx42.
- Su(H) induces expression of Hey.
- Delta activates N.
- Ser activates and inhibits N.
- Tace activates N.
- numb inhibits N.
- The complex of aph-1 + Psn + pen-2 + Nct activates N.
- KAT2A/106787525 [EP300] activates Su(H).
- dsh inhibits N.
- 106786093 [SPEN] inhibits Su(H).
- The complex of HDAC1 + CtBP inhibits Su(H).
- The complex of HDAC1 + gro inhibits Su(H).
- The complex of HDAC1 + 106792201 [CIR] inhibits Su(H).

[Genes]
- dsh (106784269): segment polarity protein dishevelled homolog DVL-3 isoform X1 [K02353]
- N (106789311): Notch 1 [K02599]
- CtBP (106788471): C-terminal binding protein [K04496; EC 1.1.1.428]
- gro (106790837): protein groucho isoform X1 [K04497]
- 106787525: histone acetyltransferase p300 [K04498; EC 2.3.1.48]
- Psn (106791788): presenilin homolog isoform X1 [K04505; EC 3.4.23.-]
- fng (106790982): fringe [K05948; EC 2.4.1.222]
- Delta (106784596): delta [K06051]
- Ser (106789060): jagged-1 [K06052]
- Su(H) (106783864): suppressor of hairless protein [K06053]
- numb (106789356): numb [K06057]
- dx (106787380): protein deltex-like [K06058; EC 2.3.2.27]
- Tace (106793988): ADAM 17-like protease [K06059; EC 3.4.24.86]
- KAT2A (106791230): histone acetyltransferase KAT2A [K06062; EC 2.3.1.48]
- Bx42 (106787139): puff-specific protein Bx42 [K06063]
- 106792201: CBF1 interacting corepressor [K06066]
- HDAC1 (106787465): histone deacetylase 1/2 [K06067; EC 3.5.1.98]
- pen-2 (106785697): presenilin enhancer 2 [K06170]
- Nct (106788517): nicastrin [K06171]
- aph-1 (106794011): gamma-secretase subunit APH-1 [K06172]
- Hey (106787530): hairy/enhancer-of-split related with YRPW motif protein-like [K09091]
- 106786093: Msx2-interacting protein [K25100]
